L-lysine biosynthesis via DAP pathway in Pontixanthobacter aestiaquae

Class: Amino-acid biosynthesis. Proteins placed by automatic annotation (unreviewed entries).

Sub-pathway: (S)-tetrahydrodipicolinate from L-aspartate
Step 1 of 4: aspartate kinase (EC 2.7.2.4). Genes: GRI35_00435 (A0A844Z415)
  L-aspartate + ATP = 4-phospho-L-aspartate + ADP [RHEA:23776]
Step 2 of 4: aspartate-semialdehyde dehydrogenase (EC 1.2.1.11). Genes: asd (GRI35_10685, A0A844ZAD5)
  L-aspartate 4-semialdehyde + phosphate + NADP(+) = 4-phospho-L-aspartate + NADPH + H(+) [RHEA:24284]
Step 3 of 4: 4-hydroxy-tetrahydrodipicolinate synthase (EC 4.3.3.7). Genes: dapA (GRI35_11055, A0A844Z9B2)
  L-aspartate 4-semialdehyde + pyruvate = (2S,4S)-4-hydroxy-2,3,4,5-tetrahydrodipicolinate + H2O + H(+) [RHEA:34171]
Step 4 of 4: 4-hydroxy-tetrahydrodipicolinate reductase (EC 1.17.1.8). Genes: dapB (GRI35_03685, A0A844Z5D2)
  (S)-2,3,4,5-tetrahydrodipicolinate + NAD(+) + H2O = (2S,4S)-4-hydroxy-2,3,4,5-tetrahydrodipicolinate + NADH + H(+) [RHEA:35323]
  (S)-2,3,4,5-tetrahydrodipicolinate + NADP(+) + H2O = (2S,4S)-4-hydroxy-2,3,4,5-tetrahydrodipicolinate + NADPH + H(+) [RHEA:35331]

Sub-pathway: LL-2,6-diaminopimelate from (S)-tetrahydrodipicolinate (succinylase route)
Step 1 of 3: 2,3,4,5-tetrahydropyridine-2,6-dicarboxylate N-succinyltransferase (EC 2.3.1.117). Genes: dapD (GRI35_04725, A0A844Z724)
  (S)-2,3,4,5-tetrahydrodipicolinate + succinyl-CoA + H2O = (S)-2-succinylamino-6-oxoheptanedioate + CoA [RHEA:17325]
Step 3 of 3: succinyl-diaminopimelate desuccinylase (EC 3.5.1.18). Genes: dapE (GRI35_03670, A0A844Z6J1)
  N-succinyl-(2S,6S)-2,6-diaminopimelate + H2O = (2S,6S)-2,6-diaminopimelate + succinate [RHEA:22608]

Sub-pathway: DL-2,6-diaminopimelate from LL-2,6-diaminopimelate
Step 1 of 1: diaminopimelate epimerase (EC 5.1.1.7). Genes: dapF (GRI35_08020, A0A844Z667)
  (2S,6S)-2,6-diaminopimelate = meso-2,6-diaminopimelate [RHEA:15393]

Sub-pathway: L-lysine from DL-2,6-diaminopimelate
Step 1 of 1: diaminopimelate decarboxylase (EC 4.1.1.20). Genes: lysA (GRI35_06575, A0A844ZB07)
  meso-2,6-diaminopimelate + H(+) = L-lysine + CO2 [RHEA:15101]
